Metabolic network rhea_SOYBN of Glycine max (Soybean) (Glycine hispida): one group of reactions.

- catalase: 2 H2O2 <=> O2 + 2 H2O [generic compartment 1]. Genes: CAT1 or CAT3 or CAT4

Group: Oxidoreductases: acting on a peroxide as acceptor (EC 1.11)
